leucopelargonidin and leucocyanidin biosynthesis

Organism: Physcomitrella patens
Source: MossCyc enzyme list, placed on PMN pathways by enzyme name (computationally predicted pathway/genome database)

Identifier: PWY1F-823
Pathway class: Leucoanthocyanidin (flavan-3,4-diols) Biosynthesis
Linked pathways: proanthocyanidins biosynthesis from flavanols -> anthocyanin biosynthesis; (2R,3S,4S)-leucocyanidin -> proanthocyanidins biosynthesis from flavanols -> anthocyanin biosynthesis; (2R,3S,4S)-leucopelargonidin -> proanthocyanidins biosynthesis from flavanols -> anthocyanin biosynthesis; (+)-dihydrokaempferol -> flavonoid biosynthesis; (2S)-naringenin -> flavonoid biosynthesis
Evidence in the reference record: experimental
References: PMID 12828368, 12435592, 15720617, 11402179, 11287230, 10504566, 10536025, 8223617, 8685272, 11030432

Summary (from the reference record of this pathway):
General background: Leucoanthocyanidins such as leucopelargonidin and leucocyanidin are colorless intermediates in the biosynthetic course to build up the corresponding colored anthocyanins (anthocyanin biosynthesis) [PMID 12828368]. Leucoanthocyanidins are compounds at a branch-point embedded in that metabolic sequence. They either can be oxidized to form anthocyanins or can be reduced to serve as precursors for catechins and proanthocyanins (proanthocyanidins biosynthesis from flavanols) [PMID 12435592] [PMID 15720617]. As such leucoanthocyanidins represent an important regulatory point to feed a range of flavonoid subclasses of diverse biological properties [PMID 11402179]. Flavonoids are extensively modified by a number of reactions such as hydroxylation, methylation, glycosylation and acylation. The hydroxylation of the flavonoid B-ring at the 3',4' or 5' position leads to a variety of flavonoids contributing to different colors of flowers and seeds [PMID 11287230]. The monohydroxylated leucopelargonidin and the dihydroxylated leucocyanidin give rise to anthocyanins adding red/pink colors to a broad variety of plants, including Arabidopsis thaliana [PMID 10504566] [PMID 10536025]. About the pathway: Leucopelargonidin and leucocyanidin derive from dihydrokaempferol and dihydroquercetin, respectively which, in turn are either formed by a Fe2+/oxoglutarate-dependent hydroxylation of naringenin to generate dihydrokaempferol and eriodictyol to make dihydroquercetin [PMID 8223617] [PMID 8685272] or a cytochrome P450-dependent monooxygenase (flavonoid 3'hydroxylase) which hydroxylates dihydrokaempferol to form dihydroquercetin [PMID 11030432]. The discernible step in the biosynthetic route towards leucoanthocyanidins is the stereospecific reduction of (2R,3R)-dihydroflavonols carried out by dihydroflavonol 4-reductase. The enzyme exhibits a pronounced substrate specificity which determines a visible pattern of anthocyanins, catechins and proanthocyanidins indicative for certain species [PMID 12435592]. The lack of the B-ring modifying enzyme flavonoid 3',5'-hydroxylase catalyzing the formation of 3',4',5'-pentahydroxylated compounds and derivatives thereof (e.g. dihydromyricetin) in Arabidopsis [PMID 10536025] prevents the biosynthesis of the glucosylated anthocyanidins delphinidin, petunidin and malvidin, contributing to the blue/violet colors in plants (compare leucodelphinidin biosynthesis).

Reaction steps:
1. (+)-dihydrokaempferol + NADPH + dioxygen => (+)-taxifolin + NADP+ + H2O (EC 1.14.13.21; RXN-525)
   enzyme: flavonoid 3'-monooxygenase, encoded by Pp3c21_19760, Pp3c11_7340, Pp3c5_14800, Pp3c23_22290, Pp3c25_15450, Pp3c23_6470, Pp3c23_6540, Pp3c2_37410, Pp3c27_4440, Pp3c27_4400, Pp3c22_19580, Pp3c8_21260, Pp3c16_630, Pp3c1_39440, Pp3c4_30670, Pp3c17_21950, Pp3c3_3050, Pp3c3_32210
2. (2S)-eriodictyol + dioxygen + 2-oxoglutarate => (+)-taxifolin + CO2 + succinate (EC 1.14.11.9; RXN-7775)
   no enzyme is linked to this step in the database
3. (+)-taxifolin + NADPH + 2 H+ => (2R,3S,4S)-leucocyanidin + NADP+ (EC 1.1.1.219; RXN-600)
   enzyme: dihydroflavonol 4-reductase, encoded by Pp3c16_1620, Pp3c7_11100, Pp3c7_11090
   follows step 1
4. (+)-dihydrokaempferol + NADPH + H+ => (2R,3S,4S)-leucopelargonidin + NADP+ (EC 1.1.1.219; DIHYDROKAEMPFEROL-4-REDUCTASE-RXN)
   no enzyme is linked to this step in the database

Genes (21): Pp3c21_19760, Pp3c11_7340, Pp3c5_14800, Pp3c23_22290, Pp3c25_15450, Pp3c23_6470, Pp3c23_6540, Pp3c2_37410, Pp3c27_4440, Pp3c27_4400, Pp3c22_19580, Pp3c8_21260, Pp3c16_630, Pp3c1_39440, Pp3c4_30670, Pp3c17_21950, Pp3c3_3050, Pp3c3_32210, Pp3c16_1620, Pp3c7_11100, Pp3c7_11090
